# Carbon fixation in photosynthetic organisms - Achromobacter insolitus
KEGG pathway ais00710
Organism: Achromobacter insolitus (Prokaryotes > Bacteria > Betaproteobacteria > Achromobacter)
Derived from the reference map by orthology, which does not show that the pathway is active here.
Class: Metabolism > Energy metabolism

[CAM (Crassulacean acid metabolism), dark (module M00168, complete in this genome)]
Step 1: Phosphoenolpyruvate + CO2 => Oxaloacetate. Orthophosphate + Oxaloacetate <=> H2O + Phosphoenolpyruvate + CO2 (R00345, EC 4.1.1.31). Catalysed by phosphoenolpyruvate carboxylase: BUW96_23165.
Step 2: Oxaloacetate => (S)-Malate. (S)-Malate + NAD+ <=> Oxaloacetate + NADH + H+ (R00342, EC 1.1.1.37). Catalysed by malate dehydrogenase: BUW96_18275.

[Reductive pentose phosphate cycle (Calvin cycle) (module M00165, partly present)]
Step 1: CO2 + D-Ribulose 1,5-bisphosphate => 3-Phospho-D-glycerate. Reaction R00024. No gene is listed for this step.
Step 2: 3-Phospho-D-glycerate => 3-Phospho-D-glyceroyl phosphate. ATP + 3-Phospho-D-glycerate <=> ADP + 3-Phospho-D-glyceroyl phosphate (R01512, EC 2.7.2.3). Catalysed by phosphoglycerate kinase: BUW96_14365.
Step 3: 3-Phospho-D-glyceroyl phosphate => D-Glyceraldehyde 3-phosphate. D-Glyceraldehyde 3-phosphate + Orthophosphate + NAD+ <=> 3-Phospho-D-glyceroyl phosphate + NADH + H+ (R01061, EC 1.2.1.12). Catalysed by glyceraldehyde 3-phosphate dehydrogenase (phosphorylating): BUW96_14370.
Step 4: D-Glyceraldehyde 3-phosphate => Glycerone phosphate. Reaction R01015. No gene is listed for this step.
Step 5: D-Glyceraldehyde 3-phosphate + Glycerone phosphate => D-Fructose 1,6-bisphosphate. D-Fructose 1,6-bisphosphate <=> Glycerone phosphate + D-Glyceraldehyde 3-phosphate (R01068, EC 4.1.2.13). Catalysed by fructose-bisphosphate aldolase, class II: BUW96_14120.
Step 6: D-Fructose 1,6-bisphosphate => D-Fructose 6-phosphate. D-Fructose 1,6-bisphosphate + H2O <=> D-Fructose 6-phosphate + Orthophosphate (R00762, EC 3.1.3.11). Catalysed by fructose-1,6-bisphosphatase I: BUW96_00225.
Step 7: D-Fructose 6-phosphate + D-Glyceraldehyde 3-phosphate <=> D-Erythrose 4-phosphate + D-Xylulose 5-phosphate (R01067, EC 2.2.1.1). Catalysed by transketolase: BUW96_14375, BUW96_13275, BUW96_13280.
Step 8: D-Erythrose 4-phosphate + Glycerone phosphate => Sedoheptulose 1,7-bisphosphate. Sedoheptulose 1,7-bisphosphate <=> Glycerone phosphate + D-Erythrose 4-phosphate (R01829, EC 4.1.2.13). Catalysed by fructose-bisphosphate aldolase, class II: BUW96_14120.
Step 9: From the product of step 7: D-Erythrose 4-phosphate + D-Fructose 6-phosphate => Sedoheptulose 7-phosphate + D-Glyceraldehyde 3-phosphate. Sedoheptulose 7-phosphate + D-Glyceraldehyde 3-phosphate <=> D-Erythrose 4-phosphate + D-Fructose 6-phosphate (R08575, EC 2.2.1.2). Catalysed by transaldolase: BUW96_13775.
Step 10: From the product of step 8: Sedoheptulose 1,7-bisphosphate => Sedoheptulose 7-phosphate. Reaction R01845. No gene is listed for this step.
Step 11: Sedoheptulose 7-phosphate + D-Glyceraldehyde 3-phosphate <=> D-Ribose 5-phosphate + D-Xylulose 5-phosphate (R01641, EC 2.2.1.1). Catalysed by transketolase: BUW96_14375, BUW96_13275, BUW96_13280.
Step 12: D-Ribose 5-phosphate <=> D-Ribulose 5-phosphate (R01056, EC 5.3.1.6). Catalysed by ribose 5-phosphate isomerase A: BUW96_00710.
Step 13: From the product of step 11: D-Xylulose 5-phosphate => D-Ribulose 5-phosphate. D-Ribulose 5-phosphate <=> D-Xylulose 5-phosphate (R01529, EC 5.1.3.1). Catalysed by ribulose-phosphate 3-epimerase: BUW96_27485.
Step 14: D-Ribulose 5-phosphate => D-Ribulose 1,5-bisphosphate. Reaction R01523. No gene is listed for this step.

[Further reactions]
* (S)-Malate <=> Pyruvate + CO2. (S)-Malate + NADP+ <=> Pyruvate + CO2 + NADPH + H+ (R00216, EC 1.1.1.40). Catalysed by malate dehydrogenase (oxaloacetate-decarboxylating)(NADP+): BUW96_18225, BUW96_14395, BUW96_15185.

[Modules complete in this genome]
* CAM (Crassulacean acid metabolism), dark (M00168)
